Isomerases: intramolecular oxidoreductases (EC 5.3) in the metabolic network rhea_CHLAA of Chloroflexus aurantiacus (strain ATCC 29366 / DSM 635 / J-10-fl)

- 1-(5-phosphoribosyl)-5-[(5-phosphoribosylamino)methylideneamino]imidazole-4-carboxamide isomerase: 1-(5-phospho-beta-D-ribosyl)-5-[(5-phospho-beta-D-ribosylamino)methylideneamino]imidazole-4-carboxamide <=> 5-[(5-phospho-1-deoxy-D-ribulos-1-ylimino)methylamino]-1-(5-phospho-beta-D-ribosyl)imidazole-4-carboxamide [generic compartment 1]. Genes: Caur_0344. EC 5.3.1.16
- S-methyl-5-thioribose-1-phosphate isomerase: 5-(methylsulfanyl)-alpha-D-ribose 1-phosphate <=> 5-(methylsulfanyl)-D-ribulose 1-phosphate [generic compartment 1]. Genes: Caur_3025. EC 5.3.1.23
- ribose-5-phosphate isomerase: aldehydo-D-ribose 5-phosphate <=> D-ribulose 5-phosphate [generic compartment 1]. Genes: Caur_3198. EC 5.3.1.6
- triose-phosphate isomerase: D-glyceraldehyde 3-phosphate <=> dihydroxyacetone phosphate [generic compartment 1]. Genes: Caur_3825. EC 5.3.1.1
